L-histidine biosynthesis in Tangfeifania diversioriginum

Class: Amino-acid biosynthesis. Proteins placed by automatic annotation (unreviewed entries).

Sub-pathway: L-histidine from 5-phospho-alpha-D-ribose 1-diphosphate
Step 1 of 9: ATP phosphoribosyltransferase (EC 2.4.2.17). Genes: hisG (SAMN05444280_1406, A0A1M6N6Z7)
  1-(5-phospho-beta-D-ribosyl)-ATP + diphosphate = 5-phospho-alpha-D-ribose 1-diphosphate + ATP [RHEA:18473]
Step 3 of 9: phosphoribosyl-AMP cyclohydrolase (EC 3.5.4.19); phosphoribosyl-ATP diphosphatase (EC 3.6.1.31). Genes: hisI (SAMN05444280_12466, A0A1M6KVA8)
  1-(5-phospho-beta-D-ribosyl)-5'-AMP + H2O = 1-(5-phospho-beta-D-ribosyl)-5-[(5-phospho-beta-D-ribosylamino)methylideneamino]imidazole-4-carboxamide [RHEA:20049]
  1-(5-phospho-beta-D-ribosyl)-ATP + H2O = 1-(5-phospho-beta-D-ribosyl)-5'-AMP + diphosphate + H(+) [RHEA:22828]
Step 4 of 9: 1-(5-phosphoribosyl)-5-[(5-phosphoribosylamino)methylideneamino]imidazole-4-carboxamide isomerase (EC 5.3.1.16). Genes: hisA (SAMN05444280_12462, A0A1M6KUK4)
  1-(5-phospho-beta-D-ribosyl)-5-[(5-phospho-beta-D-ribosylamino)methylideneamino]imidazole-4-carboxamide = 5-[(5-phospho-1-deoxy-D-ribulos-1-ylimino)methylamino]-1-(5-phospho-beta-D-ribosyl)imidazole-4-carboxamide [RHEA:15469]
Step 5 of 9: imidazole glycerol-phosphate synthase (EC 4.3.2.10). Genes: hisF (SAMN05444280_12465, A0A1M6KV35)
  5-[(5-phospho-1-deoxy-D-ribulos-1-ylimino)methylamino]-1-(5-phospho-beta-D-ribosyl)imidazole-4-carboxamide + L-glutamine = D-erythro-1-(imidazol-4-yl)glycerol 3-phosphate + 5-amino-1-(5-phospho-beta-D-ribosyl)imidazole-4-carboxamide + L-glutamate + H(+) [RHEA:24793]
Step 5 of 9: imidazole glycerol-phosphate synthase (EC 4.3.2.10); glutaminase (EC 3.5.1.2). Genes: hisH (SAMN05444280_14013, A0A1M6N7H2)
  5-[(5-phospho-1-deoxy-D-ribulos-1-ylimino)methylamino]-1-(5-phospho-beta-D-ribosyl)imidazole-4-carboxamide + L-glutamine = D-erythro-1-(imidazol-4-yl)glycerol 3-phosphate + 5-amino-1-(5-phospho-beta-D-ribosyl)imidazole-4-carboxamide + L-glutamate + H(+) [RHEA:24793]
  L-glutamine + H2O = L-glutamate + NH4(+) [RHEA:15889]
Step 6 of 9: imidazoleglycerol-phosphate dehydratase (EC 4.2.1.19); histidinol-phosphatase (EC 3.1.3.15). Genes: hisB (SAMN05444280_1409, A0A1M6N7E2)
  D-erythro-1-(imidazol-4-yl)glycerol 3-phosphate = 3-(imidazol-4-yl)-2-oxopropyl phosphate + H2O [RHEA:11040]
  L-histidinol phosphate + H2O = L-histidinol + phosphate [RHEA:14465]
Step 7 of 9: histidinol-phosphate transaminase (EC 2.6.1.9). Genes: hisC (SAMN05444280_1408, A0A1M6N7H6)
  L-histidinol phosphate + 2-oxoglutarate = 3-(imidazol-4-yl)-2-oxopropyl phosphate + L-glutamate [RHEA:23744]
Step 9 of 9: histidinol dehydrogenase (EC 1.1.1.23). Genes: hisD (SAMN05444280_1407, A0A1M6N799)
  L-histidinol + 2 NAD(+) + H2O = L-histidine + 2 NADH + 3 H(+) [RHEA:20641]
